CRISPR-Cas system in Aliiglaciecola LCG003

Genome GCF_030316135.1 (Gammaproteobacteria); 6 of 46 orthologous groups present.

- Cas1, CRISPR-Cas system-associated integrase Cas1 (COG1518): QR722_RS06395 (WP_286286348.1, 323 aa)
- Cas3f, CRISPR-Cas type I-F system-associated endonuclease/helicase Cas3f, fused to Cas2 domain (COG5932): QR722_RS06400 (WP_286286350.1, 1132 aa)
- Cas5f, CRISPR-Cas system type I-F effector complex subunit Cas5f/Csy2,  RAMP superfamily (COG5933): QR722_RS06410 (WP_286286355.1, 317 aa)
- Cas6f, CRISPR-Cas system endoribonuclease Cas6f/Csy4, RAMP superfamily (COG5935): QR722_RS06420 (WP_286286359.1, 207 aa)
- Cas7f, CRISPR-Cas system type I-F effector complex subunit Cas7f/Csy3,  RAMP superfamily (COG5936): QR722_RS06415 (WP_286286357.1, 341 aa)
- Cas8f, CRISPR-Cas system type I-F effector complex large subunit Cas8f (COG5943): QR722_RS06405 (WP_286286352.1, 433 aa)
Not found in this genome: Cas3 (COG1203), Csm5 (COG1332), Cmr4 (COG1336), Csm3 (COG1337), Cas2 (COG1343), Cas10 (COG1353), Cmr1 (COG1367), Csm2 (COG1421), Cas4 (COG1468), Csx1 (COG1517), Csm4 (COG1567), Cas6 (COG1583), Cmr6 (COG1604), Cas5 (COG1688), Cmr3 (COG1769), Cas7 (COG1857), Cas3 (COG2254), Cmr5 (COG3337), Csa3 (COG3415), Cas9 (COG3513), Cas7 (COG3649), Csm6 (COG4006), Cas4 (COG4343), Cas6a (COG5551), Cas10d (COG5930), Cas12a (COG5931), Cas6e (COG5934), Cas8a4 (COG5937), Cas8b1 (COG5938), Cas8b2 (COG5939), Cas8b3 (COG5940), Cas8c (COG5941), Cas8e (COG5942), Cas8g1 (COG5944), Csb1gr7 (COG5945), Csb5gr5 (COG5946), Csc1gr5 (COG5947), Csc2gr7 (COG5948), Cse2gr11 (COG5949), Csx10gr5 (COG5950)
